# Protein biosynthesis > aminoacyl-tRNA synthetase activities > cysteine-tRNA ligase

Organism: Zostera marina
Source: MapMan bin assignment (PLAZA 5.0)

Genes assigned to this bin (3):
- Zosma03g23200
- Zosma07g00950
- Zosma06g04540

Identifier: 17.2.5
Parent bin: Protein biosynthesis > aminoacyl-tRNA synthetase activities
